NAD biosynthesis in Sphingobacterium lactis DSM 22361

Genome GCF_011046555.1 (Bacteroidota); 8 of 9 orthologous groups present.

- NadB, Aspartate oxidase (COG0029; EC 1.4.3.16): G6N79_RS03415 (WP_103906585.1, 530 aa)
  L-aspartate + O2 = iminosuccinate + H2O2
- NadA, Quinolinate synthase (COG0379; EC 2.5.1.72): G6N79_RS03420 (WP_103906586.1, 332 aa)
  iminosuccinate + dihydroxyacetone phosphate = quinolinate + phosphate + 2 H2O + H(+)
- NadC, Nicotinate-nucleotide pyrophosphorylase (COG0157; EC 2.4.2.19): G6N79_RS13785 (WP_103905175.1, 285 aa)
  nicotinate beta-D-ribonucleotide + CO2 + diphosphate = quinolinate + 5-phospho-alpha-D-ribose 1-diphosphate + 2 H(+)
- PncB, Nicotinate phosphoribosyltransferase (COG1488; EC 6.3.4.21): G6N79_RS17010 (WP_103905804.1, 392 aa)
  5-phospho-alpha-D-ribose 1-diphosphate + nicotinate + ATP + H2O = nicotinate beta-D-ribonucleotide + ADP + phosphate + diphosphate
- NadD, Nicotinate mononucleotide adenylyltransferase (COG1057; EC 2.7.7.18): G6N79_RS03520 (WP_103906604.1, 191 aa)
  nicotinate beta-D-ribonucleotide + ATP + H(+) = deamido-NAD(+) + diphosphate
- NadE, NAD+ synthase (COG0171; EC 6.3.1.5): G6N79_RS00495 (WP_103907686.1, 546 aa)
  deamido-NAD(+) + NH4(+) + ATP = AMP + diphosphate + NAD(+) + H(+)
- PncC, Nicotinamide mononucleotide deamidase (COG1546; EC 3.5.1.42): G6N79_RS07105 (WP_103906980.1, 416 aa), G6N79_RS14580 (WP_160003694.1, 157 aa)
  beta-nicotinamide D-ribonucleotide + H2O = nicotinate beta-D-ribonucleotide + NH4(+)
- NadR3, Ribosylnicotinamide kinase (COG3172; EC 2.7.1.22): G6N79_RS05705 (WP_103906714.1, 185 aa)
  beta-nicotinamide D-riboside + ATP = beta-nicotinamide D-ribonucleotide + ADP + H(+)
Not found in this genome: NadR (COG1056)
